Murein Biosynthesis in Mycetocola saprophilus NRRL B 24119
Subsystem of EMBL GEMs Mycetocola saprophilus NRRL B 24119, a genome-scale metabolic model of Mycetocola saprophilus NRRL B 24119. It holds 10 reactions and 6 genes.
The model file names no subsystems; reactions are grouped by the subsystem or pathway that their identifiers have in BiGG, VMH, KEGG or MetaCyc, so a group may be only a fragment of its pathway.

1. Murein D,D-carboxypeptidase (murein5p3p) (periplasm), EC 3.4.16.4
   H2O + Two linked disacharide pentapeptide and tripeptide murein units (uncrosslinked, middle of chain) → D-Alanine + Two linked disacharide tetrapeptide and tripeptide murein units (uncrosslinked, middle of chain)  (periplasm)
   Genes: WP_081863826.1 or WP_081864206.1

2. Murein polymerizing transglycosylase
   2 Undecaprenyl-diphospho-N-acetylmuramoyl-(N-acetylglucosamine)-L-ala-D-glu-meso-2,6-diaminopimeloyl-D-ala-D-ala [cytosol] → 2 H+ [cytosol] + 2 Undecaprenyl diphosphate [cytosol] + Two linked disacharide pentapeptide murein units (uncrosslinked, middle of chain) [periplasm]
   Genes: WP_030147559.1 or WP_081864202.1 or (WP_030149771.1 and WP_081864202.1)

3. Murein crosslinking transpeptidase 1A:(A2pm->D-ala) (periplasm)
   Two linked disacharide pentapeptide murein units (uncrosslinked, middle of chain) → D-Alanine + Two disacharide linked murein units, pentapeptide crosslinked tetrapeptide (A2pm->D-ala) (middle of chain)  (periplasm)
   Genes: WP_030143319.1 or WP_030147559.1 or WP_081864202.1

4. Murein D,D-carboxypeptidase (murein5px4p) (periplasm), EC 3.4.16.4
   H2O + Two disacharide linked murein units, pentapeptide crosslinked tetrapeptide (A2pm->D-ala) (middle of chain) → D-Alanine + Two disacharide linked murein units, tetrapeptide corsslinked tetrapeptide (A2pm->D-ala) (middle of chain)  (periplasm)
   Genes: WP_081863826.1 or WP_081864206.1

5. Murein crosslinking transpeptidase 1B:(A2pm->A2pm) (periplasm)
   Two linked disacharide pentapeptide murein units (uncrosslinked, middle of chain) → D-Alanyl-D-alanine + Two disacharide linked murein units, pentapeptide corsslinked tripeptide (A2pm->A2pm) (middle of chain)  (periplasm)
   Genes: WP_030147559.1 or WP_081864202.1

6. Murein D,D-carboxypeptidase (murein5p5p) (periplasm), EC 3.4.16.4
   H2O + Two linked disacharide pentapeptide murein units (uncrosslinked, middle of chain) → D-Alanine + Two linked disacharide pentapeptide and tetrapeptide murein units (uncrosslinked, middle of chain)  (periplasm)
   Genes: WP_081863826.1 or WP_081864206.1

7. Murein D,D-carboxypeptidase (murein5p4p) (periplasm), EC 3.4.16.4
   H2O + Two linked disacharide pentapeptide and tetrapeptide murein units (uncrosslinked, middle of chain) → D-Alanine + Two linked disacharide tetrapeptide murein units (uncrosslinked, middle of chain)  (periplasm)
   Genes: WP_081863826.1 or WP_081864206.1

8. Murein polymerizing transglycosylase 2 (three linked units)
   Undecaprenyl-diphospho-N-acetylmuramoyl-(N-acetylglucosamine)-L-ala-D-glu-meso-2,6-diaminopimeloyl-D-ala-D-ala [cytosol] + Two linked disacharide pentapeptide murein units (uncrosslinked, middle of chain) [periplasm] → H+ [cytosol] + Undecaprenyl diphosphate [cytosol] + Three linked disacharide pentapeptide murein units (uncrosslinked, middle of chain) [periplasm]
   Genes: WP_081864202.1 or (WP_030149771.1 and WP_081864202.1)

9. Murein crosslinking transpeptidase 1A:(A2pm->D-ala) (periplasm)
   Three linked disacharide pentapeptide murein units (uncrosslinked, middle of chain) → 2 D-Alanine + Three disacharide linked murein units (pentapeptide crosslinked tetrapeptide (A2pm->D-ala) tetrapeptide corsslinked tetrapeptide (A2pm->D-ala)) (middle of chain)  (periplasm)
   Genes: WP_030143319.1 or WP_030147559.1 or WP_081864202.1

10. Murein D,D-carboxypeptidase (murein5px4px4p) (periplasm), EC 3.4.16.4
   H2O + Three disacharide linked murein units (pentapeptide crosslinked tetrapeptide (A2pm->D-ala) tetrapeptide corsslinked tetrapeptide (A2pm->D-ala)) (middle of chain) → D-Alanine + Three disacharide linked murein units (tetrapeptide crosslinked tetrapeptide (A2pm->D-ala) & tetrapeptide corsslinked tetrapeptide (A2pm->D-ala)) (middle of chain)  (periplasm)
   Genes: WP_081863826.1 or WP_081864206.1